# Flagellar assembly - Sedimenticola thiotaurini
KEGG pathway seds02040
Organism: Sedimenticola thiotaurini (Prokaryotes > Bacteria > other Gammaproteobacteria > Sedimenticola)
The steps and any description are KEGG's general ones. This genome's genes are matched to them by orthology.
Class: Cellular Processes > Cell motility

## Genes
  AAY24_03320: hypothetical protein [K02408]
  AAY24_03325: flagellar M-ring protein FliF [K02409]
  AAY24_03330: flagellar motor switch protein FliG [K02410]
  AAY24_03335: hypothetical protein [K02411]
  AAY24_03340: flagellar protein FliI [K02412; EC 7.4.2.8]
  AAY24_03345: flagellar biosynthesis protein FliJ [K02413]
  AAY24_03915: flagellar basal body protein FliL [K02415]
  AAY24_07330: hypothetical protein [K02415]
  AAY24_07325: flagellar motor switch protein FliM [K02416]
  AAY24_07320: flagellar motor switch protein FliN [K02417]
  AAY24_07315: hypothetical protein [K02418]
  AAY24_07310: flagellar biosynthesis protein flip [K02419]
  AAY24_07305: hypothetical protein [K02420]
  AAY24_07300: flagellar biosynthesis protein FliR [K02421]
  AAY24_07290: flagellar biosynthesis protein FlhA [K02400]
  AAY24_07295: flagellar biosynthesis protein FlhB [K02401]
  AAY24_07890: hypothetical protein [K02386]
  flgB (AAY24_07875): flagellar basal body rod protein FlgB [K02387]
  AAY24_07870: flagellar basal body rod protein FlgC [K02388]
  AAY24_07865: hypothetical protein [K02389]
  AAY24_07860: flagellar hook protein FlgE [K02390]
  AAY24_07855: flagellar basal body rod protein FlgF [K02391]
  flgG (AAY24_07850): flagellar basal body rod protein FlgG [K02392]
  AAY24_07845: hypothetical protein [K02393]
  AAY24_07840: flagellar P-ring protein FlgI [K02394]
  AAY24_07835: hypothetical protein [K02395]
  AAY24_07830: hypothetical protein [K02396]
  AAY24_07825: hypothetical protein [K02397]
  AAY24_07820: flagellin [K02406]
  AAY24_07810: hypothetical protein [K02407]
  AAY24_07805: hypothetical protein [K02422]
  AAY24_07800: hypothetical protein [K02423]
  AAY24_00640: flagellar motor protein PomA [K02556]
  motC (AAY24_07250): flagellar motor protein [K02556]
  AAY24_13515: chemotaxis protein MotA [K02556]
  AAY24_00645: flagellar motor protein MotB [K02557]
  AAY24_07245: hypothetical protein [K02557]
  AAY24_13520: hypothetical protein [K02557]
  AAY24_07895: hypothetical protein [K02398]
  AAY24_07900: hypothetical protein [K02399]
  AAY24_15405: RNA polymerase subunit sigma-70 [K03086]
  AAY24_03305: ATPase AAA [K10941]
  AAY24_09870: RNA polymerase factor sigma-54 [K03092]
  AAY24_03315: Fis family transcriptional regulator [K10943]
  fliA (AAY24_07275): flagellar biosynthesis sigma factor [K02405]
